Lipid metabolism > fatty acid biosynthesis > acetyl-CoA generation > malonyl-CoA decarboxylase
Oryza alta, MapMan bin assignment (PLAZA 5.0)

Identifier: 5.1.2.4
Parent bin: Lipid metabolism > fatty acid biosynthesis > acetyl-CoA generation

Genes assigned to this bin (3):
- GWHGAZTO051206
- GWHGAZTO072970
- GWHGAZTO097632
